Organism: Lawsonia intracellularis N343, genome GCF_000331715.1 (Thermodesulfobacteriota); 1 of 15 orthologous groups of one pathway present.

- NuoI, Formate hydrogenlyase subunit 6/NADH:ubiquinone oxidoreductase 23 kD subunit (chain I) (COG1143; EC 7.1.1.2): LAW_RS06410 (WP_011527254.1, 259 aa)
Not found in this genome: NuoB (COG0377), NuoD (COG0649), NuoK (COG0713), NuoA (COG0838), NuoJ (COG0839), NuoC (COG0852), NuoH (COG1005), NuoN (COG1007), NuoM (COG1008), NuoL (COG1009), NuoG (COG1034), NuoF (COG1894), NuoE (COG1905), NDUFA12 (COG3761)

Pathway or system: NADH dehydrogenase.
